Ubiquinone biosynthesis in Candidatus Thiodiazotropha endolucinida

Class: Cofactor biosynthesis. Proteins placed by automatic annotation (unreviewed entries).

Member: 4-hydroxybenzoate polyprenyltransferase (EC 2.5.1.39). Genes: ubiA (CODIS_12680, A0A7Z0VM72)
  all-trans-octaprenyl diphosphate + 4-hydroxybenzoate = 4-hydroxy-3-(all-trans-octaprenyl)benzoate + diphosphate [RHEA:27782]
Member: 2-methoxy-6-polyprenyl-1,4-benzoquinol methylase (EC 2.1.1.201); demethylmenaquinone methyltransferase (EC 2.1.1.163). Genes: ubiE_2 (CODIS_02960, A0A7Z0VNY7)
  a 2-methoxy-6-(all-trans-polyprenyl)benzene-1,4-diol + S-adenosyl-L-methionine = a 5-methoxy-2-methyl-3-(all-trans-polyprenyl)benzene-1,4-diol + S-adenosyl-L-homocysteine + H(+) [RHEA:28286]
  a 2-demethylmenaquinol + S-adenosyl-L-methionine = a menaquinol + S-adenosyl-L-homocysteine + H(+) [RHEA:42640]
Member: 4-hydroxy-3-polyprenylbenzoate decarboxylase (EC 4.1.1.98). Genes: ubiD (CODIS_05240, A0A7Z1AGW3)
  a 4-hydroxy-3-(all-trans-polyprenyl)benzoate + H(+) = a 2-(all-trans-polyprenyl)phenol + CO2 [RHEA:41680]
Member: 3-demethylubiquinol 3-O-methyltransferase (EC 2.1.1.64); 2-polyprenyl-6-hydroxyphenol methylase (EC 2.1.1.222). Genes: ubiG_1 (CODIS_27980, A0A7Z0VKW7)
  a 3-demethylubiquinol + S-adenosyl-L-methionine = a ubiquinol + S-adenosyl-L-homocysteine + H(+) [RHEA:44380]
  a 3-(all-trans-polyprenyl)benzene-1,2-diol + S-adenosyl-L-methionine = a 2-methoxy-6-(all-trans-polyprenyl)phenol + S-adenosyl-L-homocysteine + H(+) [RHEA:31411]
Member: 3-demethoxyubiquinol 3-hydroxylase (EC 1.14.99.60). Genes: coq7 (CODIS_17710, A0A7Z0VLQ8)
  a 5-methoxy-2-methyl-3-(all-trans-polyprenyl)benzene-1,4-diol + AH2 + O2 = a 3-demethylubiquinol + A + H2O [RHEA:50908]
Other members. Genes: ubiV (CODIS_29700, A0A7Z0VJL4), yhbU_2 (CODIS_29690, A0A7Z0VK83), ubiH (CODIS_17490, A0A7Z0VLP4), ubiF (CODIS_17500, A0A7Z0VLR0), ubiJ (CODIS_02970, A0A7Z0VPF7), ubiT (CODIS_29750, A0A7Z1AEG4), ubiK (CODIS_03170, A0A7Z1AH49), ubiB_1 (CODIS_02980, A0A7Z1AHM2)
